Lipid A biosynthesis in Candidatus Desulfofervidus auxilii HS1

Genome GCF_001577525.1 (Thermodesulfobacteriota); 9 of 9 orthologous groups present.

- LpxA, Acyl-[acyl carrier protein]--UDP-N-acetylglucosamine O-acyltransferase (COG1043; EC 2.3.1.129): HS1_RS12195 (WP_066066019.1, 261 aa)
- LpxC, UDP-3-O-acyl-N-acetylglucosamine deacetylase (COG0774; EC 3.5.1.108): HS1_RS07525 (WP_082757709.1, 305 aa)
- LpxD, UDP-3-O-[3-hydroxymyristoyl] glucosamine N-acyltransferase (COG1044; EC 2.3.1.191): HS1_RS12185 (WP_066066013.1, 347 aa)
- LpxB, Lipid A disaccharide synthetase (COG0763; EC 2.4.1.182): HS1_RS12210 (WP_066066028.1, 379 aa)
- LpxK, Tetraacyldisaccharide-1-P 4'-kinase (Lipid A 4'-kinase) (COG1663; EC 2.7.1.130): HS1_RS06300 (WP_066062491.1, 364 aa)
- KdsA, 3-deoxy-D-manno-octulosonic acid (KDO) 8-phosphate synthase (COG2877; EC 2.5.1.55): HS1_RS09600 (WP_066064557.1, 274 aa)
- KdsB, CMP-2-keto-3-deoxyoctulosonic acid synthetase (COG1212; EC 2.7.7.38): HS1_RS01265 (WP_082757534.1, 284 aa)
- KdtA, 3-deoxy-D-manno-octulosonic-acid transferase (COG1519; EC 2.4.99.12;EC 2.4.99.13): HS1_RS06290 (WP_082757674.1, 421 aa)
- LpxP, Palmitoleoyl-ACP: Kdo2-lipid-IV acyltransferase (COG1560; EC 2.3.1.242): HS1_RS07325 (WP_066063040.1, 287 aa)
